Protoporphyrin-IX biosynthesis in Crossiella cryophila

Class: Porphyrin-containing compound metabolism. Proteins placed by automatic annotation (unreviewed entries).

Sub-pathway: 5-aminolevulinate from L-glutamyl-tRNA(Glu)
Step 1 of 2: glutamyl-tRNA reductase (EC 1.2.1.70). Genes: hemA (HNR67_000602, A0A7W7FT65)
  (S)-4-amino-5-oxopentanoate + tRNA(Glu) + NADP(+) = L-glutamyl-tRNA(Glu) + NADPH + H(+) [RHEA:12344]
Step 2 of 2: glutamate-1-semialdehyde 2,1-aminomutase (EC 5.4.3.8). Genes: hemL (HNR67_000588, A0A7W7C4L9)
  (S)-4-amino-5-oxopentanoate = 5-aminolevulinate [RHEA:14265]

Sub-pathway: coproporphyrinogen-III from 5-aminolevulinate
Step 1 of 4: porphobilinogen synthase (EC 4.2.1.24). Genes: HNR67_000599 (A0A7W7FQ35)
  2 5-aminolevulinate = porphobilinogen + 2 H2O + H(+) [RHEA:24064]
Step 4 of 4: uroporphyrinogen decarboxylase (EC 4.1.1.37). Genes: hemE (HNR67_003109, A0A7W7C9H2)
  uroporphyrinogen III + 4 H(+) = coproporphyrinogen III + 4 CO2 [RHEA:19865]
